Organism: Sequoiadendron giganteum
Source: MapMan bin assignment (PLAZA 5.0)

Genes assigned to this bin (3):
- SEGI_02420
- SEGI_23488
- SEGI_17657

MapMan bin: Cellular respiration > oxidative phosphorylation > ATP synthase complex > membrane MF0 subcomplex > subunit d
Identifier: 2.4.6.1.4
Parent bin: Cellular respiration > oxidative phosphorylation > ATP synthase complex > membrane MF0 subcomplex
